Carbohydrate-active enzymes of one genome, by CAZy family (locus or protein name [GenBank protein]).
Glycoside Hydrolases (GH) in 68 proteins; GlycosylTransferases (GT) in 43 proteins; Carbohydrate Esterases (CE) in 6 proteins; Carbohydrate-Binding Modules (CBM) in 10 proteins

GH1 (5): HV150_07315 [QLV14581.1]; HV150_19550 [QLV16812.1]; HV150_18665 [QLV16652.1]; HV150_15900 (AscB) [QLV16152.1]; HV150_17480 [QLV16433.1]
GH2 (2): HV150_16710 (LacZ) [QLV16304.1]; HV150_12375 [QLV15502.1]
GH3 (3): HV150_15860 (BglX) [QLV16145.1]; HV150_09225 (NagZ) [QLV17790.1]; HV150_10125 [QLV15088.1]
GH4 (3): HV150_09930 [QLV15054.1]; HV150_00075 [QLV13271.1]; HV150_17715 [QLV16480.1]
GH5 (1): HV150_02630 [QLV13731.1]
GH8 (2): HV150_23420 (BcsZ) [QLV17927.1]; HV150_23460 [QLV17929.1]
GH13 (6): HV150_00800 [QLV13408.1]; HV150_15010 (AmyA) [QLV15991.1]; HV150_02430 (TreC) [QLV13701.1]; HV150_13235 [QLV17828.1]; HV150_12280 (TreY) [QLV15483.1]; HV150_11720 [QLV15386.1]
GH18 (1): HV150_09770 [QLV15023.1]
GH18+CBM5+CBM5 (1): HV150_07695 [QLV14653.1]
GH20 (1): HV150_02450 [QLV13704.1]
GH23 (8): HV150_22835 [QLV17406.1]; HV150_19840 (MltC) [QLV17884.1]; HV150_05820 [QLV14314.1]; HV150_03140 (SltY) [QLV13823.1]; HV150_09585 [QLV17796.1]; HV150_17850 (MltF) [QLV16507.1]; HV150_14120 (EmtA) [QLV15828.1]; HV150_07700 (IagB) [QLV14654.1]
GH23+CBM50+CBM50 (1): HV150_04150 (MltD) [QLV14006.1]
GH24 (3): HV150_05725 [QLV14296.1]; HV150_20690 [QLV17022.1]; HV150_23355 (fragment) [QLV17494.1]
GH31 (3): HV150_00395 (YicI) [QLV13329.1]; HV150_07340 [QLV14585.1]; HV150_24285 [QLV17654.1]
GH32 (2): HV150_15750 [QLV16124.1]; HV150_12440 [QLV15514.1]
GH36 (1): HV150_24150 [QLV17628.1]
GH37 (2): HV150_23340 (TreF) [QLV17491.1]; HV150_14100 [QLV15824.1]
GH38 (2): HV150_02410 [QLV13698.1]; HV150_06845 (MngB) [QLV14497.1]
GH43 (1): HV150_03680 [QLV13925.1]
GH65 (1): HV150_13200 [QLV15659.1]
GH73 (2): HV150_00805 [QLV13409.1]; HV150_09095 (FlgJ) [QLV14912.1]
GH77 (1): HV150_22550 (MalQ) [QLV17354.1]
GH102 (1): HV150_19065 (MltA) [QLV16730.1]
GH103 (1): HV150_18585 (MltB) [QLV16636.1]
GH104 (1): HV150_17060 [QLV17865.1]
GH108 (1): HV150_08115 [QLV14735.1]
GH186 (2): HV150_08940 (MdoG) [QLV14881.1]; HV150_11790 [QLV15398.1]
GHnc (4): HV150_00105 [QLV13277.1]; HV150_25085 [QLV18017.1]; HV150_25825 [QLV18148.1]; HV150_09180 (YceG) [QLV14929.1]
GT2 (12): HV150_12345 [QLV15496.1]; HV150_22695 [QLV17380.1]; HV150_23030 (ArnC) [QLV17920.1]; HV150_20145 (PgaC) [QLV16919.1]; HV150_15495 [QLV16076.1]; HV150_08945 (MdoH) [QLV14882.1]; HV150_00510 [QLV13351.1]; HV150_15605 (WcaA) [QLV16096.1]; HV150_00580 [QLV13365.1]; HV150_00530 [QLV13355.1]; HV150_15585 (WcaE) [QLV16092.1]; HV150_23430 (BcsA) [QLV17507.1]
GT2+GT4 (1): HV150_14980 [QLV15985.1]
GT2+GTnc (1): HV150_15475 [QLV16072.1]
GT4 (4): HV150_00540 [QLV13357.1]; HV150_00545 [QLV13358.1]; HV150_15560 (WcaI) [QLV16087.1]; HV150_15530 (WcaL) [QLV16081.1]
GT5 (1): HV150_22590 (GlgA) [QLV17914.1]
GT9 (3): HV150_00555 (RfaC) [QLV13360.1]; HV150_00550 (RfaQ) [QLV13359.1]; HV150_00560 (RfaF) [QLV13361.1]
GT19 (1): HV150_04000 (LpxB) [QLV13985.1]
GT20 (1): HV150_14665 (OtsA) [QLV15931.1]
GT26 (1): HV150_23745 (RffM) [QLV17556.1]
GT28 (1): HV150_03580 (MurG) [QLV13905.1]
GT30 (1): HV150_00515 (WaaA) [QLV13352.1]
GT35 (2): HV150_22585 (GlgP) [QLV17361.1]; HV150_22555 (MalP) [QLV17355.1]
GT51 (4): HV150_22460 (MrcA) [QLV17336.1]; HV150_17700 (PbpC) [QLV16477.1]; HV150_03845 (MrcB) [QLV13954.1]; HV150_21595 (MtgA) [QLV17181.1]
GT56 (1): HV150_23755 [QLV17558.1]
GT83 (1): HV150_23015 (ArnT) [QLV17436.1]
GT119 (2): HV150_03575 (FtsW) [QLV13904.1]; HV150_06495 (MrdB) [QLV14439.1]
GT120 (1): HV150_23750 (WzyE) [QLV17557.1]
GTnc (3): HV150_08135 [QLV14738.1]; HV150_15595 (WcaC) [QLV16094.1]; HV150_14975 [QLV15984.1]
CE4 (1): HV150_08595 (PuuE) [QLV14819.1]
CE4+GH153 (1): HV150_20140 (PgaB) [QLV16918.1]
CE8 (1): HV150_07020 [QLV14524.1]
CE9 (1): HV150_06645 (NagA) [QLV14460.1]
CE11 (1): HV150_03610 (LpxC) [QLV13911.1]
CEnc (1): HV150_09935 (ChbG) [QLV15055.1]
CBM34+GH13 (1): HV150_04915 (MalZ) [QLV17760.1]
CBM48+GH13 (4): HV150_22600 (GlgX) [QLV17363.1]; HV150_12275 (GlgX) [QLV15482.1]; HV150_22605 (GlgB) [QLV17364.1]; HV150_12285 (TreZ) [QLV15484.1]
CBM50 (3): HV150_14465 (MepM) [QLV15893.1]; HV150_19485 [QLV16800.1]; HV150_18825 (NlpD) [QLV16683.1]

Together, these records describe Enterobacter roggenkampii RHBSTW-00309.